Protein biosynthesis > organelle machinery > mitochondrial ribosome > small ribosomal subunit proteome > component mtRPS17
Lotus japonicus, MapMan bin assignment (PLAZA 5.0)

Identifier: 17.7.1.2.15
Parent bin: Protein biosynthesis > organelle machinery > mitochondrial ribosome > small ribosomal subunit proteome

Genes assigned to this bin (1):
- Lj4g0014219
